Organism: Cohnella candidum 18JY8-7, genome GCF_003713065.1 (Bacilli); 8 of 12 orthologous groups of one pathway present.

- AtpA, FoF1-type ATP synthase, alpha subunit (COG0056; EC 7.1.2.2): EAV92_RS17605 (WP_123042301.1, 504 aa)
- AtpD, FoF1-type ATP synthase, beta subunit (COG0055; EC 7.1.2.2): EAV92_RS17595 (WP_123042299.1, 472 aa)
- AtpG, FoF1-type ATP synthase, gamma subunit (COG0224; EC 7.1.2.2): EAV92_RS17600 (WP_123042300.1, 290 aa)
- AtpH, FoF1-type ATP synthase, delta subunit (COG0712; EC 7.1.2.2): EAV92_RS17610 (WP_123042302.1, 181 aa)
- AtpC, FoF1-type ATP synthase, epsilon subunit (COG0355; EC 7.1.2.2): EAV92_RS17590 (WP_123042298.1, 133 aa)
- AtpB, FoF1-type ATP synthase, membrane subunit a (COG0356; EC 7.1.2.2): EAV92_RS17625 (WP_123042305.1, 255 aa)
- AtpF, FoF1-type ATP synthase, membrane subunit b or b' (COG0711; EC 7.1.2.2): EAV92_RS17615 (WP_123042303.1, 161 aa)
- AtpE, FoF1-type ATP synthase, membrane subunit c/Archaeal/vacuolar-type H+-ATPase, subunit K (COG0636; EC 7.1.2.2): EAV92_RS17620 (WP_123042304.1, 71 aa)
Not found in this genome: AtpI (COG3312), AtpZ (COG5336), Atp1 (COG5756), AtpR (COG5757)

Pathway or system: FoF1-type ATP synthase.
